Organism: Homo sapiens

Components:
LRP3 (Low-density lipoprotein receptor-related protein 3, UniProt O75074)
HRC (Sarcoplasmic reticulum histidine-rich calcium-binding protein, UniProt P23327)
OC90 (Otoconin-90, UniProt Q02509)
ZNF101 (Zinc finger protein 101, UniProt Q8IZC7)

hu.MAP: huMAP3_04425.1
Evidence: machine learning method evidence used in automatic assertion (ECO:0008004)

Complex: Predicted complex HRC-LRP3-OC90-ZNF101
Complex Portal accession: CPX-16104